Target: LIPK
Organism: Homo sapiens
Evidence: text mining, prediction, high-throughput screens or automatic expansion of pathway diagrams; not curated as such by hand
Identifier: Q5VXJ0
Protein name: Lipase member K

Text-mined or predicted regulation:
- Transcription factors without a cited paper, each regulates transcription of LIPK: CTCF, GATA2, HNF4A, PRDM14, STAT1, TFAP2C [PAZAR, DoRothEA confidence D]

Intercellular roles and location: ecm, secreted